A KEGG organism pathway
Organism: Paraglaciecola sp. T6c (Prokaryotes > Bacteria > other Gammaproteobacteria > Paraglaciecola)
Derived from the reference map by orthology, which does not show that the pathway is active here.

## Reactions
- L-Tyrosine <=> 3-(4-Hydroxyphenyl)pyruvate. L-Tyrosine + 2-Oxoglutarate <=> 3-(4-Hydroxyphenyl)pyruvate + L-Glutamate (R00734, EC 2.6.1.1, 2.6.1.9). Catalysed by aspartate aminotransferase: Patl_4016; histidinol-phosphate aminotransferase: Patl_2882.
- Prephenate => 3-(4-Hydroxyphenyl)pyruvate. Prephenate + NAD+ <=> 3-(4-Hydroxyphenyl)pyruvate + CO2 + NADH + H+ (R01728, EC 1.3.1.12). Catalysed by chorismate mutase / prephenate dehydrogenase: Patl_1588.

The pathway described above: Novobiocin biosynthesis - Paraglaciecola sp. T6c
KEGG pathway pat00401
Class: Metabolism > Biosynthesis of other secondary metabolites
